Malonyl-CoA biosynthesis in Asticcacaulis benevestitus DSM 16100 = ATCC BAA-896

Class: Lipid metabolism. Proteins placed by automatic annotation (unreviewed entries).

Sub-pathway: malonyl-CoA from acetyl-CoA
Step 1 of 1: biotin carboxylase (EC 6.3.4.14). Genes: ABENE_02230 (V4Q901)
  N(6)-biotinyl-L-lysyl-[protein] + hydrogencarbonate + ATP = N(6)-carboxybiotinyl-L-lysyl-[protein] + ADP + phosphate + H(+) [RHEA:13501]
Step 1 of 1: acetyl-CoA carboxytransferase (EC 2.1.3.15). Genes: accD (ABENE_19255, V4PIT3), accA (ABENE_15925, V4RAS6)
  N(6)-carboxybiotinyl-L-lysyl-[protein] + acetyl-CoA = N(6)-biotinyl-L-lysyl-[protein] + malonyl-CoA [RHEA:54728]
